Organism: Gossypium hirsutum
Source: MapMan bin assignment (PLAZA 5.0)

UDP-N-acetylmuramic acid formation (4):
Gohir.A07G173100, Gohir.A13G148900, Gohir.D07G181100, Gohir.D13G153400

UDP-N-acetylmuramic acid pentapeptide formation (13):
Gohir.A11G012200, Gohir.D01G027950, Gohir.A12G229900, Gohir.D12G136100, Gohir.D04G136000, Gohir.D03G151100, Gohir.A01G040200, Gohir.D01G027900, Gohir.D12G231000, Gohir.D11G011400, Gohir.A12G132500, Gohir.A04G096200, Gohir.A03G016800

GlcNAc:UDP-N-acetylmuramic acid pentapeptide-PP-undecaprenol formation (4):
Gohir.D05G151500 Gohir.A05G149000 Gohir.D07G064300 Gohir.A07G059500

Cross-linking (1):
Gohir.A06G042301

MapMan bin: Cell cycle organisation > organelle division > plastid division > peptidoglycan system
Identifier: 13.6.1.8
Parent bin: Cell cycle organisation > organelle division > plastid division
Child terms with annotated genes: Cell cycle organisation > organelle division > plastid division > peptidoglycan system > UDP-N-acetylmuramic acid formation (4); Cell cycle organisation > organelle division > plastid division > peptidoglycan system > UDP-N-acetylmuramic acid pentapeptide formation (13); Cell cycle organisation > organelle division > plastid division > peptidoglycan system > GlcNAc:UDP-N-acetylmuramic acid pentapeptide-PP-undecaprenol formation (4); Cell cycle organisation > organelle division > plastid division > peptidoglycan system > peptidoglycan cross-linking (1)
